Organism: Magnetospirillum gryphiswaldense MSR-1. Proteins placed by automatic annotation (unreviewed entries).

Other members. Genes: acpP (MGMSRv2__1483, V6F2J3)

Pathway: KDO(2)-lipid A biosynthesis (glycolipid biosynthesis) in Magnetospirillum gryphiswaldense MSR-1.
